# Cytoskeleton organisation > microfilament network > actin-membrane compartment interaction > NET-type actin-membrane nexus protein families > actin-binding protein (NET1)

Organism: Vaccinium macrocarpon
Source: MapMan bin assignment (PLAZA 5.0)

Genes assigned to this bin (2):
- vmacro14904
- vmacro08360

Identifier: 20.2.5.1.1
Parent bin: Cytoskeleton organisation > microfilament network > actin-membrane compartment interaction > NET-type actin-membrane nexus protein families
